Organism: Cenchrus purpureus
Source: MapMan bin assignment (PLAZA 5.0)

Plastidial SUF system (25):
GWHGAORA005245 GWHGAORA005288 GWHGAORA011215 GWHGAORA016282 GWHGAORA017403 GWHGAORA027329 GWHGAORA027410 GWHGAORA028996 GWHGAORA030804 GWHGAORA031099 GWHGAORA031819 GWHGAORA037452 GWHGAORA040361 GWHGAORA040411 GWHGAORA041484 GWHGAORA042669 GWHGAORA044633 GWHGAORA045333 GWHGAORA045556 GWHGAORA053646 GWHGAORA055739 GWHGAORA055846 GWHGAORA057504 GWHGAORA057521 GWHGAORA063873

Mitochondrial ISC system (52):
GWHGAORA003905, GWHGAORA003906, GWHGAORA003931, GWHGAORA007220, GWHGAORA007503, GWHGAORA008015, GWHGAORA008027, GWHGAORA008035, GWHGAORA008427, GWHGAORA015914, GWHGAORA016154, GWHGAORA016172, GWHGAORA016972, GWHGAORA017483, GWHGAORA017496, GWHGAORA018627, GWHGAORA018901, GWHGAORA026661, GWHGAORA026982, GWHGAORA027407, GWHGAORA029000, GWHGAORA031368, GWHGAORA032165, GWHGAORA033240, GWHGAORA035129,
GWHGAORA035390, GWHGAORA038867, GWHGAORA039284, GWHGAORA041730, GWHGAORA044205, GWHGAORA045063, GWHGAORA047724, GWHGAORA047737, GWHGAORA047746, GWHGAORA048111, GWHGAORA048305, GWHGAORA048313, GWHGAORA051715, GWHGAORA052001, GWHGAORA053252, GWHGAORA053774, GWHGAORA054989, GWHGAORA054992, GWHGAORA055842, GWHGAORA057499, GWHGAORA057516, GWHGAORA058918, GWHGAORA064159, GWHGAORA064535, GWHGAORA064983,
GWHGAORA065412, GWHGAORA065456

Cytosolic CIA system (23):
GWHGAORA009073 GWHGAORA010029 GWHGAORA010227 GWHGAORA019628 GWHGAORA019816 GWHGAORA020718 GWHGAORA020941 GWHGAORA021594 GWHGAORA021607 GWHGAORA022491 GWHGAORA024293 GWHGAORA024323 GWHGAORA026664 GWHGAORA031705 GWHGAORA044704 GWHGAORA046836 GWHGAORA047212 GWHGAORA050749 GWHGAORA050922 GWHGAORA050939 GWHGAORA059711 GWHGAORA062112 GWHGAORA063595

Plastid-to-cytosol transfer (2):
GWHGAORA007190 GWHGAORA048603

MapMan bin: Coenzyme metabolism > iron-sulfur cluster assembly machinery
Identifier: 7.11
Parent bin: Coenzyme metabolism
Child terms with annotated genes: Coenzyme metabolism > iron-sulfur cluster assembly machinery > plastidial SUF system (25); Coenzyme metabolism > iron-sulfur cluster assembly machinery > mitochondrial ISC system (52); Coenzyme metabolism > iron-sulfur cluster assembly machinery > cytosolic CIA system (23); Coenzyme metabolism > iron-sulfur cluster assembly machinery > plastid-to-cytosol iron-sulfur cluster transfer (2)
